# Protein homeostasis > ubiquitin-proteasome system > N-degron pathways > Pro/N-degron pathway > GID ubiquitination complex > component GID8

Organism: Brassica rapa
Source: MapMan bin assignment (PLAZA 5.0)

Genes assigned to this bin (2):
- BraA01t02811Z
- BraA01t03125Z

Identifier: 19.2.1.3.1.8
Parent bin: Protein homeostasis > ubiquitin-proteasome system > N-degron pathways > Pro/N-degron pathway > GID ubiquitination complex
